CTP biosynthesis via salvage pathway in Erwinia piriflorinigrans CFBP 5888

Class: Pyrimidine metabolism. Proteins placed by automatic annotation (unreviewed entries).

Sub-pathway: CTP from cytidine
Step 1 of 3: uridine/cytidine kinase (EC 2.7.1.48). Genes: udk (EPIR_2344, V5Z8Z2)
  uridine + ATP = UMP + ADP + H(+) [RHEA:16825]
  cytidine + ATP = CMP + ADP + H(+) [RHEA:24674]
